Organism: Manihot esculenta
Source: MapMan bin assignment (MapMan store resource 540)

U11 small nuclear ribonucleoprotein particle (3):
LOC110613483, LOC110615033, LOC110622677

Small nuclear ribonucleoprotein particle (5):
LOC110609755, LOC110620424, LOC110620623, manes.02g226800, manes.s019300

Factor (1):
LOC110628315

MapMan bin: RNA processing > pre-RNA splicing > U12-type-intron-specific minor spliceosome
Identifier: 16.1.2
Parent bin: RNA processing > pre-RNA splicing
Child terms with annotated genes: RNA processing > pre-RNA splicing > U12-type-intron-specific minor spliceosome > U11 small nuclear ribonucleoprotein particle (snRNP) (3); RNA processing > pre-RNA splicing > U12-type-intron-specific minor spliceosome > U11/U12 small nuclear ribonucleoprotein particle (snRNP) (5); RNA processing > pre-RNA splicing > U12-type-intron-specific minor spliceosome > splicing factor (RBM48) (1)
